MapMan bin: Protein biosynthesis > translation initiation > Pre-Initiation Complex (PIC) module > eIF2 Met-tRNA binding factor activity > eIF2-GTP hydrolysis activating factor (eIF5)
Species: Quercus lobata
Database: MapMan bin assignment (PLAZA 5.0)
Identifier: 17.4.1.2.2
Parent bin: Protein biosynthesis > translation initiation > Pre-Initiation Complex (PIC) module > eIF2 Met-tRNA binding factor activity

Genes assigned to this bin (2):
- LOC115975742 (eukaryotic translation initiation factor 5-like)
- LOC115971406 (probable eukaryotic translation initiation factor 5-1)
